Organism: Triticum aestivum
Source: MapMan bin assignment (PLAZA 5.0)

Genes assigned to this bin (8):
LOC123063444 LOC123063447 LOC123072447 LOC123072448 LOC123072452 LOC123080670 LOC123080677 TraesCS3A03G1141600

MapMan bin: Cell cycle organisation > DNA replication > telomere replication > telomere integrity maintenance complex > component STN1
Identifier: 13.2.5.2.1
Parent bin: Cell cycle organisation > DNA replication > telomere replication > telomere integrity maintenance complex
